UMP biosynthesis via salvage pathway in Glaciimonas soli

Class: Pyrimidine metabolism. Proteins placed by automatic annotation (unreviewed entries).

Sub-pathway: UMP from uracil
Step 1 of 1: uracil phosphoribosyltransferase (EC 2.4.2.9). Genes: upp (GEV47_02975, A0A843YIP1)
  UMP + diphosphate = 5-phospho-alpha-D-ribose 1-diphosphate + uracil [RHEA:13017]
